Malonyl-CoA biosynthesis in Dyadobacter soli

Class: Lipid metabolism. Proteins placed by automatic annotation (unreviewed entries).

Sub-pathway: malonyl-CoA from acetyl-CoA
Step 1 of 1: biotin carboxylase (EC 6.3.4.14). Genes: SAMN04487996_118140 (A0A1G7U2T3)
  N(6)-biotinyl-L-lysyl-[protein] + hydrogencarbonate + ATP = N(6)-carboxybiotinyl-L-lysyl-[protein] + ADP + phosphate + H(+) [RHEA:13501]
Step 1 of 1: acetyl-CoA carboxytransferase (EC 2.1.3.15). Genes: accA (SAMN04487996_105144, A0A1G7D6V8), accD (SAMN04487996_106314, A0A1G7F9Q9)
  N(6)-carboxybiotinyl-L-lysyl-[protein] + acetyl-CoA = N(6)-biotinyl-L-lysyl-[protein] + malonyl-CoA [RHEA:54728]

Not placed at a step:
Other members. Genes: SAMN04487996_12410 (A0A1G7XI59)
